Ligand: sema6ba
Organism: Danio rerio

Receptors in cell-cell communication lists:
- plxna2: listed by CellChatDB; SEMA6 signalling; cell-cell contact; PMID 27533782